# Vesicle trafficking > endocytic trafficking > ESCRT-mediated sorting > ESCRT-II complex > component VPS22

Organism: Glycine max
Source: MapMan bin assignment (PLAZA 5.0)

Genes assigned to this bin (2):
- LOC100796153 (vacuolar protein sorting-associated protein 22 homolog 1)
- LOC100781799 (vacuolar protein sorting-associated protein 22 homolog 1)

Identifier: 22.4.1.2.1
Parent bin: Vesicle trafficking > endocytic trafficking > ESCRT-mediated sorting > ESCRT-II complex
